XMP biosynthesis via de novo pathway in Geotalea uraniireducens Rf4

Class: Purine metabolism. Proteins placed by automatic annotation (unreviewed entries).

Sub-pathway: XMP from IMP
Step 1 of 1: IMP dehydrogenase (EC 1.1.1.205). Genes: guaB (Gura_3124, A5G667)
  IMP + NAD(+) + H2O = XMP + NADH + H(+) [RHEA:11708]
